Glutathione metabolism - Neisseria animaloris
KEGG pathway nani00480
Organism: Neisseria animaloris (Prokaryotes > Bacteria > Betaproteobacteria > Neisseria)
The steps and any description are KEGG's general ones. This genome's genes are matched to them by orthology.
Class: Metabolism > Metabolism of other amino acids

Glutathione biosynthesis, glutamate => glutathione (module M00118, complete in this genome):
(1) L-Glutamate => gamma-L-Glutamyl-L-cysteine. ATP + L-Glutamate + L-Cysteine <=> ADP + Orthophosphate + gamma-L-Glutamyl-L-cysteine (R00894, EC 6.3.2.2). Catalysed by glutamate---cysteine ligase: NCTC12227_00915.
(2) gamma-L-Glutamyl-L-cysteine => Glutathione. ATP + gamma-L-Glutamyl-L-cysteine + Glycine <=> ADP + Orthophosphate + Glutathione (R00497, EC 6.3.2.3). Catalysed by glutathione synthase: gshB (NCTC12227_00702).

Further reactions:
  5-Oxoproline => L-Glutamate. ATP + 5-Oxoproline + 2 H2O <=> ADP + Orthophosphate + L-Glutamate (R00251, EC 3.5.2.9). Catalysed by 5-oxoprolinase (ATP-hydrolysing) subunit B: kipI (NCTC12227_00381); 5-oxoprolinase (ATP-hydrolysing) subunit C: NCTC12227_00380.
  Glutathione => Glutathione disulfide. Hydrogen peroxide + 2 Glutathione <=> Glutathione disulfide + 2 H2O (R00274, EC 1.11.1.9). Catalysed by glutathione peroxidase: gpxA (NCTC12227_01420).
  Glutathione => Cys-Gly + L-Glutamate. Glutathione + H2O <=> Cys-Gly + L-Glutamate (R00494, EC 3.4.19.13). Catalysed by gamma-glutamyltranspeptidase / glutathione hydrolase: ggt (NCTC12227_01979).
  Cys-Gly => Glycine + L-Cysteine. Cys-Gly + H2O <=> L-Cysteine + Glycine (R00899, EC 3.4.11.1, 3.4.11.2). Catalysed by leucyl aminopeptidase: pepA (NCTC12227_00453); aminopeptidase N: pepN (NCTC12227_00136).
  Glutathione + L-Amino acid => (5-L-Glutamyl)-L-amino acid + Cys-Gly. Glutathione + L-Amino acid <=> Cys-Gly + (5-L-Glutamyl)-L-amino acid (R01262, EC 2.3.2.2). Catalysed by gamma-glutamyltranspeptidase / glutathione hydrolase: ggt.
  RX + Glutathione => R-S-Glutathione. RX + Glutathione <=> Halide + R-S-Glutathione (R03522, EC 2.5.1.18). Catalysed by glutathione S-transferase: NCTC12227_00296, NCTC12227_00510, gst (NCTC12227_00979), yfcG (NCTC12227_01159), gstB (NCTC12227_01415).
  R-S-Glutathione => R-S-Cysteinylglycine + L-Glutamate. R-S-Glutathione + H2O <=> R-S-Cysteinylglycine + L-Glutamate (R03916, EC 2.3.2.2). Catalysed by gamma-glutamyltranspeptidase / glutathione hydrolase: ggt.
  R-S-Cysteinylglycine => S-Substituted L-cysteine + Glycine. R-S-Cysteinylglycine + H2O <=> S-Substituted L-cysteine + Glycine (R04951, EC 3.4.11.1, 3.4.11.2). Catalysed by leucyl aminopeptidase: pepA; aminopeptidase N: pepN.
  Glutathione => Glutathione disulfide. 2 Glutathione + ROOH <=> Glutathione disulfide + H2O + ROH (R12578, EC 1.11.1.27). Catalysed by glutathione-dependent peroxiredoxin: NCTC12227_00200.
  NADP+ => NADPH. Isocitrate + NADP+ <=> 2-Oxoglutarate + CO2 + NADPH + H+ (R00267, EC 1.1.1.42). Catalysed by isocitrate dehydrogenase: icd (NCTC12227_00757).
  NADP+ => NADPH. 6-Phospho-D-gluconate + NADP+ <=> D-Ribulose 5-phosphate + CO2 + NADPH + H+ (R01528, EC 1.1.1.44). Catalysed by 6-phosphogluconate dehydrogenase: yqjI (NCTC12227_01978).
  NADP+ => NADPH. beta-D-Glucose 6-phosphate + NADP+ <=> D-Glucono-1,5-lactone 6-phosphate + NADPH + H+ (R02736, EC 1.1.1.363, 1.1.1.49). Catalysed by glucose-6-phosphate 1-dehydrogenase: zwf (NCTC12227_00441).
  Putrescine => Spermidine. S-Adenosylmethioninamine + Putrescine <=> 5'-Methylthioadenosine + Spermidine (R01920, EC 2.5.1.16). Catalysed by spermidine synthase: speE (NCTC12227_01040).
  Cadaverine => Aminopropylcadaverine. S-Adenosylmethioninamine + Cadaverine <=> 5'-Methylthioadenosine + Aminopropylcadaverine (R08359, EC 2.5.1.16). Catalysed by spermidine synthase: speE.

Modules complete in this genome:
  Glutathione biosynthesis, glutamate => glutathione (M00118)
